MapMan bin: Protein modification > phosphorylation > TKL protein kinase superfamily > MLK protein kinase families > protein kinase (MLK-PP2C)
Species: Chenopodium quinoa
Database: MapMan bin assignment (MapMan store resource 546)
Identifier: 18.4.1.31.3
Parent bin: Protein modification > phosphorylation > TKL protein kinase superfamily > MLK protein kinase families

Genes assigned to this bin (2):
- aur62021044-ra
- aur62018399-ra
